EMBL GEMs Malonomonas rubra DSM 5091: Lysine metabolism
Organism: Malonomonas rubra DSM 5091
6 reactions and 4 genes.
The model file names no subsystems; reactions are grouped by the subsystem or pathway that their identifiers have in BiGG, VMH, KEGG or MetaCyc, so a group may be only a fragment of its pathway.

1. Lysine oxygenase (LYSMO), EC 1.13.12.2
   L-Lysine + O2 => CO2 + H+ + H2O + 5-Aminopentanamide  (cytosol)

2. APENTAMAH, EC 3.5.1.30
   H2O + 5-Aminopentanamide => 5-Aminopentanoate + Ammonia  (cytosol)
   Genes: WP_072907951.1

3. 5-aminopentanoate:2-oxoglutarate aminotransferase (APTNAT), EC 2.6.1.48
   2-Oxoglutarate + 5-Aminopentanoate <=> L-Glutamate + 5-Oxopentanoate  (cytosol)

4. Glutarate-semialdehyde:NAD+ oxidoreductase (OXPTNDH), EC 1.2.1.20
   H2O + NAD+ + 5-Oxopentanoate => 2 H+ + NADH + Glutarate  (cytosol)
   Genes: WP_072908456.1 or WP_072909680.1

5. Glutaryl-CoA synthetase (GLCOAS), EC 6.2.1.6
   ATP + CoA + Glutarate => ADP + Phosphate + Glutaryl-CoA  (cytosol)
   Genes: WP_072908690.1

6. Glutaryl-CoA dehydrogenase (citosol) (GLUTCOADHc), EC 1.3.99.7
   FAD + H+ + Glutaryl-CoA => Crotonoyl-CoA + CO2 + FADH2  (cytosol)